A KEGG organism pathway
Organism: Lelliottia sp. WB101 (Prokaryotes > Bacteria > Enterobacteria > Lelliottia)
Projected from a reference pathway through KEGG orthologs, so not all of it need apply to this organism.

Reactions:
* Palmitoyl-CoA => Hexadecanoic acid. Palmitoyl-CoA + H2O <=> CoA + Hexadecanoic acid (R01274, EC 3.1.2.2, 3.1.2.20, 3.1.2.-). Catalysed by acyl-CoA thioesterase I: DAI21_21285; acyl-CoA thioesterase II: DAI21_21545; acyl-CoA thioesterase: DAI21_14635.

This pathway is Biosynthesis of unsaturated fatty acids - Lelliottia sp. WB101.
KEGG pathway lew01040
Class: Metabolism > Lipid metabolism
